GMP biosynthesis in Sporomusa termitida

Class: Purine metabolism. Proteins placed by automatic annotation (unreviewed entries).

Sub-pathway: GMP from XMP (L-Gln route)
Step 1 of 1: GMP synthase (glutamine-hydrolyzing) (EC 6.3.5.2). Genes: guaA (SPTER_08700, A0A517DQG3)
  XMP + L-glutamine + ATP + H2O = GMP + L-glutamate + AMP + diphosphate + 2 H(+) [RHEA:11680]
